WALNUT_00015192 targets
Juglans regia, PlantRegMap

Method: promoter scan with the factor's binding motif, no further support

Genes with the motif in their promoter (495):
WALNUT_00000008, WALNUT_00000139, WALNUT_00000140, WALNUT_00000258, WALNUT_00000311, WALNUT_00000326, WALNUT_00000335, WALNUT_00000368, WALNUT_00000450, WALNUT_00000592, WALNUT_00000751, WALNUT_00000908, WALNUT_00000914, WALNUT_00000964, WALNUT_00000966, WALNUT_00000989, WALNUT_00000992, WALNUT_00001018, WALNUT_00001158, WALNUT_00001185, WALNUT_00001330, WALNUT_00001345, WALNUT_00001445, WALNUT_00001478, WALNUT_00001620,
WALNUT_00001631, WALNUT_00001833, WALNUT_00001860, WALNUT_00002185, WALNUT_00002319, WALNUT_00002537, WALNUT_00002550, WALNUT_00002639, WALNUT_00002723, WALNUT_00002736, WALNUT_00002898, WALNUT_00002946, WALNUT_00002985, WALNUT_00003060, WALNUT_00003080, WALNUT_00003147, WALNUT_00003152, WALNUT_00003194, WALNUT_00003232, WALNUT_00003261, WALNUT_00003293, WALNUT_00003309, WALNUT_00003316, WALNUT_00003416, WALNUT_00003569,
WALNUT_00003573, WALNUT_00003613, WALNUT_00003654, WALNUT_00003782, WALNUT_00003883, WALNUT_00003888, WALNUT_00003913, WALNUT_00003967, WALNUT_00004007, WALNUT_00004016, WALNUT_00004095, WALNUT_00004127, WALNUT_00004131, WALNUT_00004142, WALNUT_00004175, WALNUT_00004475, WALNUT_00004528, WALNUT_00004579, WALNUT_00004600, WALNUT_00004620, WALNUT_00004648, WALNUT_00004676, WALNUT_00004746, WALNUT_00004790, WALNUT_00004829,
WALNUT_00004879, WALNUT_00004958, WALNUT_00005065, WALNUT_00005094, WALNUT_00005095, WALNUT_00005103, WALNUT_00005104, WALNUT_00005322, WALNUT_00005500, WALNUT_00005540, WALNUT_00005622, WALNUT_00005686, WALNUT_00005755, WALNUT_00005781, WALNUT_00005783, WALNUT_00005849, WALNUT_00005857, WALNUT_00005865, WALNUT_00005920, WALNUT_00005943, WALNUT_00005965, WALNUT_00006040, WALNUT_00006259, WALNUT_00006260, WALNUT_00006297,
WALNUT_00006516, WALNUT_00006557, WALNUT_00006696, WALNUT_00006715, WALNUT_00006729, WALNUT_00006834, WALNUT_00006845, WALNUT_00006861, WALNUT_00007011, WALNUT_00007040, WALNUT_00007097, WALNUT_00007152, WALNUT_00007153, WALNUT_00007160, WALNUT_00007174, WALNUT_00007194, WALNUT_00007207, WALNUT_00007283, WALNUT_00007378, WALNUT_00007472, WALNUT_00007544, WALNUT_00007639, WALNUT_00007694, WALNUT_00007735, WALNUT_00007990,
WALNUT_00008021, WALNUT_00008188, WALNUT_00008238, WALNUT_00008367, WALNUT_00008516, WALNUT_00008677, WALNUT_00008732, WALNUT_00008872, WALNUT_00008889, WALNUT_00008892, WALNUT_00008916, WALNUT_00008938, WALNUT_00008958, WALNUT_00008961, WALNUT_00008992, WALNUT_00009027, WALNUT_00009081, WALNUT_00009113, WALNUT_00009326, WALNUT_00009381, WALNUT_00009406, WALNUT_00009428, WALNUT_00009468, WALNUT_00009650, WALNUT_00009826,
WALNUT_00009854, WALNUT_00009898, WALNUT_00009942, WALNUT_00010123, WALNUT_00010134, WALNUT_00010147, WALNUT_00010188, WALNUT_00010194, WALNUT_00010251, WALNUT_00010257, WALNUT_00010320, WALNUT_00010348, WALNUT_00010366, WALNUT_00010456, WALNUT_00010470, WALNUT_00010552, WALNUT_00010665, WALNUT_00010738, WALNUT_00010841, WALNUT_00010855, WALNUT_00010857, WALNUT_00010879, WALNUT_00010909, WALNUT_00010929, WALNUT_00010939,
WALNUT_00010944, WALNUT_00010945, WALNUT_00010956, WALNUT_00011165, WALNUT_00011193, WALNUT_00011195, WALNUT_00011255, WALNUT_00011256, WALNUT_00011266, WALNUT_00011293, WALNUT_00011334, WALNUT_00011426, WALNUT_00011447, WALNUT_00011458, WALNUT_00011486, WALNUT_00011576, WALNUT_00011617, WALNUT_00011623, WALNUT_00011629, WALNUT_00011662, WALNUT_00011689, WALNUT_00011712, WALNUT_00011788, WALNUT_00011789, WALNUT_00011791,
WALNUT_00011861, WALNUT_00011920, WALNUT_00011967, WALNUT_00012000, WALNUT_00012194, WALNUT_00012209, WALNUT_00012293, WALNUT_00012338, WALNUT_00012503, WALNUT_00012564, WALNUT_00012596, WALNUT_00012667, WALNUT_00012678, WALNUT_00012837, WALNUT_00012856, WALNUT_00012898, WALNUT_00012914, WALNUT_00012939, WALNUT_00013055, WALNUT_00013071, WALNUT_00013303, WALNUT_00013359, WALNUT_00013561, WALNUT_00013600, WALNUT_00013826,
WALNUT_00013865, WALNUT_00013883, WALNUT_00013935, WALNUT_00013936, WALNUT_00013978, WALNUT_00014044, WALNUT_00014220, WALNUT_00014226, WALNUT_00014266, WALNUT_00014340, WALNUT_00014417, WALNUT_00014437, WALNUT_00014453, WALNUT_00014508, WALNUT_00014530, WALNUT_00014544, WALNUT_00014603, WALNUT_00014692, WALNUT_00014714, WALNUT_00014837, WALNUT_00015045, WALNUT_00015158, WALNUT_00015239, WALNUT_00015255, WALNUT_00015290,
WALNUT_00015403, WALNUT_00015534, WALNUT_00015626, WALNUT_00015635, WALNUT_00015668, WALNUT_00015819, WALNUT_00015947, WALNUT_00016030, WALNUT_00016107, WALNUT_00016115, WALNUT_00016146, WALNUT_00016283, WALNUT_00016314, WALNUT_00016367, WALNUT_00016397, WALNUT_00016524, WALNUT_00016533, WALNUT_00016622, WALNUT_00016655, WALNUT_00016657, WALNUT_00016696, WALNUT_00016701, WALNUT_00016746, WALNUT_00016770, WALNUT_00016789,
WALNUT_00016816, WALNUT_00016841, WALNUT_00016844, WALNUT_00016900, WALNUT_00016948, WALNUT_00017015, WALNUT_00017098, WALNUT_00017100, WALNUT_00017114, WALNUT_00017175, WALNUT_00017285, WALNUT_00017537, WALNUT_00017554, WALNUT_00017568, WALNUT_00017712, WALNUT_00017724, WALNUT_00017756, WALNUT_00017822, WALNUT_00017823, WALNUT_00017828, WALNUT_00017829, WALNUT_00017840, WALNUT_00018145, WALNUT_00018369, WALNUT_00018472,
WALNUT_00018496, WALNUT_00018703, WALNUT_00018822, WALNUT_00018871, WALNUT_00018932, WALNUT_00018938, WALNUT_00018979, WALNUT_00019055, WALNUT_00019140, WALNUT_00019236, WALNUT_00019279, WALNUT_00019376, WALNUT_00019422, WALNUT_00019424, WALNUT_00019523, WALNUT_00019688, WALNUT_00019700, WALNUT_00019703, WALNUT_00019734, WALNUT_00019776, WALNUT_00019964, WALNUT_00019992, WALNUT_00020001, WALNUT_00020052, WALNUT_00020071,
WALNUT_00020152, WALNUT_00020156, WALNUT_00020204, WALNUT_00020212, WALNUT_00020252, WALNUT_00020260, WALNUT_00020307, WALNUT_00020372, WALNUT_00020478, WALNUT_00020497, WALNUT_00020535, WALNUT_00020552, WALNUT_00020570, WALNUT_00020571, WALNUT_00020622, WALNUT_00020634, WALNUT_00020642, WALNUT_00020663, WALNUT_00020697, WALNUT_00020707, WALNUT_00020881, WALNUT_00021159, WALNUT_00021286, WALNUT_00021507, WALNUT_00021722,
WALNUT_00021847, WALNUT_00021977, WALNUT_00021993, WALNUT_00022063, WALNUT_00022143, WALNUT_00022216, WALNUT_00022253, WALNUT_00022276, WALNUT_00022296, WALNUT_00022357, WALNUT_00022392, WALNUT_00022754, WALNUT_00022798, WALNUT_00022824, WALNUT_00022843, WALNUT_00022861, WALNUT_00022884, WALNUT_00022906, WALNUT_00022938, WALNUT_00023046, WALNUT_00023047, WALNUT_00023062, WALNUT_00023096, WALNUT_00023158, WALNUT_00023194,
WALNUT_00023197, WALNUT_00023615, WALNUT_00023619, WALNUT_00023700, WALNUT_00023757, WALNUT_00023785, WALNUT_00023790, WALNUT_00023874, WALNUT_00023908, WALNUT_00023909, WALNUT_00024079, WALNUT_00024109, WALNUT_00024111, WALNUT_00024299, WALNUT_00024394, WALNUT_00024441, WALNUT_00024485, WALNUT_00024486, WALNUT_00024525, WALNUT_00024840, WALNUT_00024844, WALNUT_00024845, WALNUT_00024903, WALNUT_00024975, WALNUT_00025004,
WALNUT_00025018, WALNUT_00025089, WALNUT_00025139, WALNUT_00025268, WALNUT_00025336, WALNUT_00025382, WALNUT_00025433, WALNUT_00025534, WALNUT_00025623, WALNUT_00025658, WALNUT_00025734, WALNUT_00025763, WALNUT_00025776, WALNUT_00025813, WALNUT_00025852, WALNUT_00025855, WALNUT_00025900, WALNUT_00025905, WALNUT_00025928, WALNUT_00026121, WALNUT_00026198, WALNUT_00026229, WALNUT_00026271, WALNUT_00026291, WALNUT_00026388,
WALNUT_00026396, WALNUT_00026587, WALNUT_00026686, WALNUT_00026706, WALNUT_00026708, WALNUT_00026835, WALNUT_00026866, WALNUT_00026879, WALNUT_00026905, WALNUT_00026911, WALNUT_00027030, WALNUT_00027214, WALNUT_00027336, WALNUT_00027402, WALNUT_00027595, WALNUT_00027639, WALNUT_00027679, WALNUT_00027680, WALNUT_00027686, WALNUT_00027705, WALNUT_00027828, WALNUT_00027831, WALNUT_00027897, WALNUT_00027965, WALNUT_00028022,
WALNUT_00028065, WALNUT_00028096, WALNUT_00028191, WALNUT_00028196, WALNUT_00028236, WALNUT_00028414, WALNUT_00028477, WALNUT_00028660, WALNUT_00028765, WALNUT_00028817, WALNUT_00028934, WALNUT_00028944, WALNUT_00028995, WALNUT_00029006, WALNUT_00029068, WALNUT_00029106, WALNUT_00029134, WALNUT_00029287, WALNUT_00029288, WALNUT_00029465, WALNUT_00029543, WALNUT_00029579, WALNUT_00029813, WALNUT_00029893, WALNUT_00029904,
WALNUT_00030010, WALNUT_00030223, WALNUT_00030491, WALNUT_00030658, WALNUT_00030817, WALNUT_00030938, WALNUT_00031207, WALNUT_00031344, WALNUT_00031449, WALNUT_00031458, WALNUT_00031464, WALNUT_00031497, WALNUT_00031727, WALNUT_00031811, WALNUT_00031847, WALNUT_00031895, WALNUT_00031909, WALNUT_00031937, WALNUT_00032162, WALNUT_00032215
